DNA replication in Flammeovirga aprica JL-4

Class: Genetic information processing. Proteins placed by automatic annotation (unreviewed entries).

Member: ribonucleoside-diphosphate reductase (EC 1.17.4.1). Genes: HHU12_28190 (A0A7X9XCQ2)
  a 2'-deoxyribonucleoside 5'-diphosphate + [thioredoxin]-disulfide + H2O = a ribonucleoside 5'-diphosphate + [thioredoxin]-dithiol [RHEA:23252]
Other members. Genes: HHU12_28185 (A0A7X9XCM2)
